IMP biosynthesis via de novo pathway in Mucilaginibacter corticis

Class: Purine metabolism. Proteins placed by automatic annotation (unreviewed entries).

Sub-pathway: IMP from 5-formamido-1-(5-phospho-D-ribosyl)imidazole-4-carboxamide
Step 1 of 1: IMP cyclohydrolase (EC 3.5.4.10); phosphoribosylaminoimidazolecarboxamide formyltransferase (EC 2.1.2.3). Genes: purH (FO440_00495, A0A556MXE6)
  IMP + H2O = 5-formamido-1-(5-phospho-D-ribosyl)imidazole-4-carboxamide [RHEA:18445]
  (6R)-10-formyltetrahydrofolate + 5-amino-1-(5-phospho-beta-D-ribosyl)imidazole-4-carboxamide = 5-formamido-1-(5-phospho-D-ribosyl)imidazole-4-carboxamide + (6S)-5,6,7,8-tetrahydrofolate [RHEA:22192]

Sub-pathway: N(1)-(5-phospho-D-ribosyl)glycinamide from 5-phospho-alpha-D-ribose 1-diphosphate
Step 2 of 2: phosphoribosylamine--glycine ligase (EC 6.3.4.13). Genes: purD (FO440_19465, A0A556MFI3)
  5-phospho-beta-D-ribosylamine + glycine + ATP = N(1)-(5-phospho-beta-D-ribosyl)glycinamide + ADP + phosphate + H(+) [RHEA:17453]

Sub-pathway: N(2)-formyl-N(1)-(5-phospho-D-ribosyl)glycinamide from N(1)-(5-phospho-D-ribosyl)glycinamide (10-formyl THF route)
Step 1 of 1: phosphoribosylglycinamide formyltransferase 1 (EC 2.1.2.2). Genes: purN (FO440_00480, A0A556MS14)
  N(1)-(5-phospho-beta-D-ribosyl)glycinamide + (6R)-10-formyltetrahydrofolate = N(2)-formyl-N(1)-(5-phospho-beta-D-ribosyl)glycinamide + (6S)-5,6,7,8-tetrahydrofolate + H(+) [RHEA:15053]

Sub-pathway: 5-amino-1-(5-phospho-D-ribosyl)imidazole from N(2)-formyl-N(1)-(5-phospho-D-ribosyl)glycinamide
Step 1 of 2: phosphoribosylformylglycinamidine synthase (EC 6.3.5.3). Genes: purL (FO440_21040, A0A556MBH2), purS (FO440_12810, A0A556ML21)
  N(2)-formyl-N(1)-(5-phospho-beta-D-ribosyl)glycinamide + L-glutamine + ATP + H2O = 2-formamido-N(1)-(5-O-phospho-beta-D-ribosyl)acetamidine + L-glutamate + ADP + phosphate + H(+) [RHEA:17129]
Step 1 of 2: phosphoribosylformylglycinamidine synthase (EC 6.3.5.3); glutaminase (EC 3.5.1.2). Genes: purQ (FO440_01310, A0A556MSB9)
  N(2)-formyl-N(1)-(5-phospho-beta-D-ribosyl)glycinamide + L-glutamine + ATP + H2O = 2-formamido-N(1)-(5-O-phospho-beta-D-ribosyl)acetamidine + L-glutamate + ADP + phosphate + H(+) [RHEA:17129]
  L-glutamine + H2O = L-glutamate + NH4(+) [RHEA:15889]
Step 2 of 2: phosphoribosylformylglycinamidine cyclo-ligase (EC 6.3.3.1). Genes: FO440_21065 (A0A556MBI8)
  2-formamido-N(1)-(5-O-phospho-beta-D-ribosyl)acetamidine + ATP = 5-amino-1-(5-phospho-beta-D-ribosyl)imidazole + ADP + phosphate + H(+) [RHEA:23032]

Sub-pathway: 5-amino-1-(5-phospho-D-ribosyl)imidazole-4-carboxylate from 5-amino-1-(5-phospho-D-ribosyl)imidazole (N5-CAIR route)
Step 1 of 2: 5-(carboxyamino)imidazole ribonucleotide synthase (EC 6.3.4.18). Genes: purK (FO440_17495, A0A556MHZ5)
  5-amino-1-(5-phospho-beta-D-ribosyl)imidazole + hydrogencarbonate + ATP = 5-carboxyamino-1-(5-phospho-D-ribosyl)imidazole + ADP + phosphate + 2 H(+) [RHEA:19317]
Step 2 of 2: 5-(carboxyamino)imidazole ribonucleotide mutase (EC 5.4.99.18). Genes: purE (FO440_17505, A0A556MI24)
  5-carboxyamino-1-(5-phospho-D-ribosyl)imidazole + H(+) = 5-amino-1-(5-phospho-D-ribosyl)imidazole-4-carboxylate [RHEA:13193]

Sub-pathway: 5-amino-1-(5-phospho-D-ribosyl)imidazole-4-carboxamide from 5-amino-1-(5-phospho-D-ribosyl)imidazole-4-carboxylate
Step 1 of 2: phosphoribosylaminoimidazolesuccinocarboxamide synthase (EC 6.3.2.6). Genes: purC (FO440_17120, A0A556MI18)
  5-amino-1-(5-phospho-D-ribosyl)imidazole-4-carboxylate + L-aspartate + ATP = (2S)-2-[5-amino-1-(5-phospho-beta-D-ribosyl)imidazole-4-carboxamido]succinate + ADP + phosphate + 2 H(+) [RHEA:22628]
Step 2 of 2: adenylosuccinate lyase (EC 4.3.2.2). Genes: purB (FO440_21130, A0A556MBG3)
  (2S)-2-[5-amino-1-(5-phospho-beta-D-ribosyl)imidazole-4-carboxamido]succinate = 5-amino-1-(5-phospho-beta-D-ribosyl)imidazole-4-carboxamide + fumarate [RHEA:23920]
  N(6)-(1,2-dicarboxyethyl)-AMP = fumarate + AMP [RHEA:16853]
